Pathway: Arginine biosynthesis - Corynebacterium argentoratense
KEGG pathway caz00220
Organism: Corynebacterium argentoratense (Prokaryotes > Bacteria > Actinomycetota > Corynebacterium)
Projected from a reference pathway through KEGG orthologs, so not all of it need apply to this organism.
Class: Metabolism > Amino acid metabolism

## Ornithine biosynthesis, glutamate => ornithine (module M00028, complete in this genome)
(1) L-Glutamate => N-Acetyl-L-glutamate. Acetyl-CoA + L-Glutamate <=> CoA + N-Acetyl-L-glutamate (R00259, EC 2.3.1.1). Catalysed by glutamate N-acetyltransferase / amino-acid N-acetyltransferase: CARG_04350; N-acetylglutamate synthase: CARG_08835.
(2) N-Acetyl-L-glutamate => N-Acetyl-L-glutamate 5-phosphate. ATP + N-Acetyl-L-glutamate <=> ADP + N-Acetyl-L-glutamate 5-phosphate (R02649, EC 2.7.2.8). Catalysed by acetylglutamate kinase: CARG_04355.
(3) N-Acetyl-L-glutamate 5-phosphate => N-Acetyl-L-glutamate 5-semialdehyde. N-Acetyl-L-glutamate 5-semialdehyde + Orthophosphate + NADP+ <=> N-Acetyl-L-glutamate 5-phosphate + NADPH + H+ (R03443, EC 1.2.1.38). Catalysed by N-acetyl-gamma-glutamyl-phosphate reductase: CARG_04345.
(4) N-Acetyl-L-glutamate 5-semialdehyde => N-Acetylornithine. N-Acetylornithine + 2-Oxoglutarate <=> N-Acetyl-L-glutamate 5-semialdehyde + L-Glutamate (R02283, EC 2.6.1.11). Catalysed by acetylornithine/N-succinyldiaminopimelate aminotransferase: CARG_04360.
(5) N-Acetylornithine <=> L-Ornithine. N-Acetylornithine + L-Glutamate <=> L-Ornithine + N-Acetyl-L-glutamate (R02282, EC 2.3.1.35). Catalysed by glutamate N-acetyltransferase / amino-acid N-acetyltransferase: CARG_04350.

## Arginine biosynthesis, ornithine => arginine (module M00844, complete in this genome)
(1) Carbamoyl phosphate + L-Ornithine => L-Citrulline. Carbamoyl phosphate + L-Ornithine <=> Orthophosphate + L-Citrulline (R01398, EC 2.1.3.3). Catalysed by ornithine carbamoyltransferase: CARG_04365.
(2) L-Citrulline + L-Aspartate => N-(L-Arginino)succinate. ATP + L-Citrulline + L-Aspartate <=> AMP + Diphosphate + N-(L-Arginino)succinate (R01954, EC 6.3.4.5). Catalysed by argininosuccinate synthase: CARG_04385.
(3) N-(L-Arginino)succinate => L-Arginine + Fumarate. N-(L-Arginino)succinate <=> Fumarate + L-Arginine (R01086, EC 4.3.2.1). Catalysed by argininosuccinate lyase: CARG_04390.

## Ornithine-ammonia cycle (module M00978, partly present)
(1) Ammonia => L-Glutamine. ATP + L-Glutamate + Ammonia <=> ADP + Orthophosphate + L-Glutamine (R00253, EC 6.3.1.2). Catalysed by glutamine synthetase: CARG_06900, CARG_06930.
(2) L-Glutamine => Carbamoyl phosphate. 2 ATP + L-Glutamine + HCO3- + H2O <=> 2 ADP + Orthophosphate + L-Glutamate + Carbamoyl phosphate (R00575, EC 6.3.5.5). Catalysed by carbamoyl-phosphate synthase large subunit: CARG_05220; carbamoyl-phosphate synthase small subunit: CARG_05225.
(3) Carbamoyl phosphate => L-Citrulline. Reaction R01398 (CARG_04365), as in step 1 of module M00844.
(4) L-Citrulline => N-(L-Arginino)succinate. Reaction R01954 (CARG_04385), as in step 2 of module M00844.
(5) N-(L-Arginino)succinate => L-Arginine. Reaction R01086 (CARG_04390), as in step 3 of module M00844.
(6) L-Arginine => CO2 + Ammonia. Reaction R13308. No gene is listed for this step.

## Further reactions
* L-Glutamate <=> Ammonia. L-Glutamate + NADP+ + H2O <=> 2-Oxoglutarate + Ammonia + NADPH + H+ (R00248, EC 1.4.1.4). Catalysed by glutamate dehydrogenase (NADP+): CARG_06170.
* L-Glutamine => Ammonia. L-Glutamine + H2O <=> L-Glutamate + Ammonia (R00256, EC 3.5.1.2, 6.3.5.5). Catalysed by carbamoyl-phosphate synthase large subunit: CARG_05220; carbamoyl-phosphate synthase small subunit: CARG_05225; phosphoribosylformylglycinamidine synthase subunit PurQ / glutaminase: CARG_08470.
* 2-Oxoglutarate => L-Glutamate. L-Alanine + 2-Oxoglutarate <=> Pyruvate + L-Glutamate (R00258, EC 2.6.1.2). Catalysed by alanine-synthesizing transaminase: CARG_09025.

## Modules complete in this genome
* Ornithine biosynthesis, glutamate => ornithine (M00028)
* Arginine biosynthesis, ornithine => arginine (M00844)
